Tricarboxylic acid cycle in Saccharothrix carnea

Class: Carbohydrate metabolism. Proteins placed by automatic annotation (unreviewed entries).

Sub-pathway: isocitrate from oxaloacetate
Step 1 of 2: citrate synthase (unknown stereospecificity) (EC 2.3.3.16); citrate (Si)-synthase (EC 2.3.3.1). Genes: B0I31_119111 (A0A2P8HZS0), B0I31_107116 (A0A2P8I6G5)
  oxaloacetate + acetyl-CoA + H2O = citrate + CoA + H(+) [RHEA:16845]
Step 2 of 2: aconitate hydratase (EC 4.2.1.3). Genes: B0I31_109300 (A0A2P8I4Y2)
  citrate = D-threo-isocitrate [RHEA:10336]

Sub-pathway: succinyl-CoA from 2-oxoglutarate (dehydrogenase route)
Step 1 of 1: dihydrolipoyllysine-residue succinyltransferase (EC 2.3.1.61); oxoglutarate dehydrogenase (succinyl-transferring) (EC 1.2.4.2). Genes: B0I31_101827 (A0A2P8IJH1)
  N(6)-[(R)-dihydrolipoyl]-L-lysyl-[protein] + succinyl-CoA = N(6)-[(R)-S(8)-succinyldihydrolipoyl]-L-lysyl-[protein] + CoA [RHEA:15213]
  N(6)-[(R)-lipoyl]-L-lysyl-[protein] + 2-oxoglutarate + H(+) = N(6)-[(R)-S(8)-succinyldihydrolipoyl]-L-lysyl-[protein] + CO2 [RHEA:12188]

Sub-pathway: succinate from succinyl-CoA (ligase route)
Step 1 of 1: succinate--CoA ligase (ADP-forming) (EC 6.2.1.5); succinate--CoA ligase (GDP-forming) (EC 6.2.1.4). Genes: sucC (B0I31_106198, A0A2P8I881), sucD (B0I31_106197, A0A2P8I882)
  succinate + ATP + CoA = succinyl-CoA + ADP + phosphate [RHEA:17661]
  GTP + succinate + CoA = succinyl-CoA + GDP + phosphate [RHEA:22120]

Sub-pathway: fumarate from succinate (eukaryal route)
Step 1 of 1: succinate dehydrogenase (EC 1.3.5.1). Genes: B0I31_106138 (A0A2P8I811)
  a quinone + succinate = fumarate + a quinol [RHEA:40523]

Sub-pathway: (S)-malate from fumarate
Step 1 of 1: fumarate hydratase (EC 4.2.1.2). Genes: fumC (B0I31_107342, A0A2P8I727)
  (S)-malate = fumarate + H2O [RHEA:12460]

Not placed at a step:
Other members. Genes: B0I31_119110 (A0A2P8HZM8), B0I31_10790 (A0A2P8I6G9)
